Protoheme biosynthesis in Stieleria varia

Class: Porphyrin-containing compound metabolism. Proteins placed by automatic annotation (unreviewed entries).

Sub-pathway: protoheme from protoporphyrin-IX
Step 1 of 1: protoporphyrin ferrochelatase (EC 4.98.1.1); coproporphyrin ferrochelatase (EC 4.99.1.9). Genes: hemH (Pla52n_43080, A0A5C6AN46)
  heme b + 2 H(+) = protoporphyrin IX + Fe(2+) [RHEA:22584]
  Fe-coproporphyrin III + 2 H(+) = coproporphyrin III + Fe(2+) [RHEA:49572]

Not placed at a step:
Member: coproporphyrinogen III oxidase (coproporphyrin-forming) (EC 1.3.3.15). Genes: hemY (Pla52n_65440, A0A5C5ZZ13)
  coproporphyrinogen III + 3 O2 = coproporphyrin III + 3 H2O2 [RHEA:43436]
